Organism: Qipengyuania gaetbuli. Proteins placed by automatic annotation (unreviewed entries).

Sub-pathway: D-alanine from L-alanine
Step 1 of 1: alanine racemase (EC 5.1.1.1). Genes: alr (GRI42_04325, A0A844Y049)
  L-alanine = D-alanine [RHEA:20249]

Pathway: D-alanine biosynthesis (amino-acid biosynthesis) in Qipengyuania gaetbuli.
